# Coenzyme metabolism > NAD/NADP biosynthesis > Preiss-Handler salvage pathway > nicotinate phosphoribosyltransferase (NAPRT)

Organism: Secale cereale
Source: MapMan bin assignment (PLAZA 5.0)

Genes assigned to this bin (3):
- GWHGASIY008894
- GWHGASIY021141
- GWHGASIY041208

Identifier: 7.9.2.2
Parent bin: Coenzyme metabolism > NAD/NADP biosynthesis > Preiss-Handler salvage pathway
